Organism: Brevibacillus antibioticus. Proteins placed by automatic annotation (unreviewed entries).

Sub-pathway: FAD from FMN
Step 1 of 1: FAD synthase (EC 2.7.7.2); riboflavin kinase (EC 2.7.1.26). Genes: E8L90_05825 (A0A4U2Y3G6)
  FMN + ATP + H(+) = FAD + diphosphate [RHEA:17237]
  riboflavin + ATP = FMN + ADP + H(+) [RHEA:14357]

Pathway: FAD biosynthesis (cofactor biosynthesis) in Brevibacillus antibioticus.
